Pathway: Purine metabolism - Aliinostoc sp. HNIBRCY26
KEGG pathway alih00230
Organism: Aliinostoc sp. HNIBRCY26 (Prokaryotes > Bacteria > Cyanobacteriota > Aliinostoc)
Genes are placed on KEGG's reference pathway by orthology. The organism may not use every step.
Only part of this genome's gene assignments is listed here.
Class: Metabolism > Nucleotide metabolism

## De novo purine biosynthesis, PRPP + glutamine => IMP (module M00048, complete in this genome)
1. 5-Phospho-alpha-D-ribose 1-diphosphate + L-Glutamine => 5-Phosphoribosylamine. 5-Phosphoribosylamine + Diphosphate + L-Glutamate <=> L-Glutamine + 5-Phospho-alpha-D-ribose 1-diphosphate + H2O (R01072, EC 2.4.2.14). Catalysed by amidophosphoribosyltransferase: purF (ACQFX9_04955).
2. 5-Phosphoribosylamine => 5'-Phosphoribosylglycinamide. Reaction R04144.
3. 5'-Phosphoribosylglycinamide => 5'-Phosphoribosyl-N-formylglycinamide. Reaction R04325 or R06974.
4. 5'-Phosphoribosyl-N-formylglycinamide => 2-(Formamido)-N1-(5'-phosphoribosyl)acetamidine. ATP + 5'-Phosphoribosyl-N-formylglycinamide + L-Glutamine + H2O <=> ADP + Orthophosphate + 2-(Formamido)-N1-(5'-phosphoribosyl)acetamidine + L-Glutamate (R04463, EC 6.3.5.3). Catalysed by phosphoribosylformylglycinamidine synthase subunit PurS: purS (ACQFX9_13905); phosphoribosylformylglycinamidine synthase subunit PurQ / glutaminase: purQ (ACQFX9_13900); phosphoribosylformylglycinamidine synthase subunit PurL: purL (ACQFX9_04950).
5. 2-(Formamido)-N1-(5'-phosphoribosyl)acetamidine => Aminoimidazole ribotide. ATP + 2-(Formamido)-N1-(5'-phosphoribosyl)acetamidine <=> ADP + Orthophosphate + Aminoimidazole ribotide (R04208, EC 6.3.3.1). Catalysed by phosphoribosylformylglycinamidine cyclo-ligase: purM (ACQFX9_16755).
6. Aminoimidazole ribotide => 5-Carboxyamino-1-(5-phospho-D-ribosyl)imidazole. Reaction R07404.
7. 5-Carboxyamino-1-(5-phospho-D-ribosyl)imidazole <=> 1-(5-Phospho-D-ribosyl)-5-amino-4-imidazolecarboxylate. Reaction R07405.
8. 1-(5-Phospho-D-ribosyl)-5-amino-4-imidazolecarboxylate <=> 1-(5'-Phosphoribosyl)-5-amino-4-(N-succinocarboxamide)-imidazole. Reaction R04591.
9. 1-(5'-Phosphoribosyl)-5-amino-4-(N-succinocarboxamide)-imidazole <=> 1-(5'-Phosphoribosyl)-5-amino-4-imidazolecarboxamide. 1-(5'-Phosphoribosyl)-5-amino-4-(N-succinocarboxamide)-imidazole <=> Fumarate + 1-(5'-Phosphoribosyl)-5-amino-4-imidazolecarboxamide (R04559, EC 4.3.2.2). Catalysed by adenylosuccinate lyase: purB (ACQFX9_16975).
10. 1-(5'-Phosphoribosyl)-5-amino-4-imidazolecarboxamide => 1-(5'-Phosphoribosyl)-5-formamido-4-imidazolecarboxamide. 10-Formyltetrahydrofolate + 1-(5'-Phosphoribosyl)-5-amino-4-imidazolecarboxamide <=> Tetrahydrofolate + 1-(5'-Phosphoribosyl)-5-formamido-4-imidazolecarboxamide (R04560, EC 2.1.2.3). Catalysed by phosphoribosylaminoimidazolecarboxamide formyltransferase / IMP cyclohydrolase: purH (ACQFX9_25530).
11. 1-(5'-Phosphoribosyl)-5-formamido-4-imidazolecarboxamide <=> IMP. IMP + H2O <=> 1-(5'-Phosphoribosyl)-5-formamido-4-imidazolecarboxamide (R01127, EC 3.5.4.10). Catalysed by phosphoribosylaminoimidazolecarboxamide formyltransferase / IMP cyclohydrolase: purH.

## Adenine ribonucleotide biosynthesis, IMP => ADP,ATP (module M00049, complete in this genome)
1. IMP => N6-(1,2-Dicarboxyethyl)-AMP. Reaction R01135.
2. N6-(1,2-Dicarboxyethyl)-AMP => AMP. N6-(1,2-Dicarboxyethyl)-AMP <=> Fumarate + AMP (R01083, EC 4.3.2.2). Catalysed by adenylosuccinate lyase: purB.
3. AMP <=> ADP. Reaction R00127 or R00333.
4. ADP <=> ATP. ATP + NDP <=> ADP + Nucleoside triphosphate (R00331, EC 2.7.4.6). Catalysed by nucleoside-diphosphate kinase: ndk (ACQFX9_00330).

## Guanine ribonucleotide biosynthesis, IMP => GDP,GTP (module M00050, partly present)
1. IMP => Xanthosine 5'-phosphate. Reaction R01130.
2. Xanthosine 5'-phosphate => GMP. ATP + Xanthosine 5'-phosphate + Ammonia <=> AMP + Diphosphate + GMP (R01230, EC 6.3.5.2). Catalysed by GMP synthase (glutamine-hydrolysing): guaA (ACQFX9_21110). Alternatively: ATP + Xanthosine 5'-phosphate + L-Glutamine + H2O <=> AMP + Diphosphate + GMP + L-Glutamate (R01231, EC 6.3.5.2). Catalysed by GMP synthase (glutamine-hydrolysing): guaA.
3. GMP <=> GDP. Reaction R00332.
4. GDP <=> GTP. ATP + GDP <=> ADP + GTP (R00330, EC 2.7.4.6). Catalysed by nucleoside-diphosphate kinase: ndk.

## Further reactions
- IMP => Inosine. IMP + H2O <=> Inosine + Orthophosphate (R01126, EC 3.1.3.5). Catalysed by 5'/3'-nucleotidase: surE (ACQFX9_13815), surE (ACQFX9_16915).
- AMP => Adenosine. AMP + H2O <=> Adenosine + Orthophosphate (R00183, EC 3.1.3.5). Catalysed by 5'/3'-nucleotidase: surE.
- GMP => Guanosine. GMP + H2O <=> Guanosine + Orthophosphate (R01227, EC 3.1.3.5). Catalysed by 5'/3'-nucleotidase: surE.
- dADP <=> dATP. ATP + dADP <=> ADP + dATP (R01137, EC 2.7.4.6). Catalysed by nucleoside-diphosphate kinase: ndk.
- dAMP <=> Deoxyadenosine. dAMP + H2O <=> Deoxyadenosine + Orthophosphate (R02088, EC 3.1.3.5). Catalysed by 5'/3'-nucleotidase: surE.
- Xanthosine 5'-phosphate => Xanthosine. Xanthosine 5'-phosphate + H2O <=> Xanthosine + Orthophosphate (R02719, EC 3.1.3.5). Catalysed by 5'/3'-nucleotidase: surE.
- Urea => HCO3- + Ammonia. Urea + 2 H2O <=> HCO3- + 2 Ammonia (R13420, EC 3.5.1.5). Catalysed by urease subunit alpha: ureC (ACQFX9_08730); urease subunit gamma: ureA (ACQFX9_08750).
- ATP => dATP. dATP + Thioredoxin disulfide + H2O <=> ATP + Thioredoxin (R02014, EC 1.17.4.2). Catalysed by ribonucleotide reductase, class II: nrdJ (ACQFX9_12015).
- dGDP <=> dGTP. ATP + dGDP <=> ADP + dGTP (R01857, EC 2.7.4.6). Catalysed by nucleoside-diphosphate kinase: ndk.
- dGMP <=> Deoxyguanosine. dGMP + H2O <=> Deoxyguanosine + Orthophosphate (R01968, EC 3.1.3.5). Catalysed by 5'/3'-nucleotidase: surE.
- N6-Succino-2-amino-2'-deoxyadenylate => dZMP. N6-Succino-2-amino-2'-deoxyadenylate <=> dZMP + Fumarate (R12851, EC 4.3.2.2). Catalysed by adenylosuccinate lyase: purB.
- dZDP => dZTP. dZDP + ATP <=> dZTP + ADP (R12853, EC 2.7.4.6). Catalysed by nucleoside-diphosphate kinase: ndk.
- GTP => dGTP. dGTP + Thioredoxin disulfide + H2O <=> GTP + Thioredoxin (R02020, EC 1.17.4.2). Catalysed by ribonucleotide reductase, class II: nrdJ.
- IDP <=> ITP. ATP + IDP <=> ADP + ITP (R00722, EC 2.7.4.6). Catalysed by nucleoside-diphosphate kinase: ndk.
- dIDP <=> dITP. ATP + dIDP <=> ADP + dITP (R03530, EC 2.7.4.6). Catalysed by nucleoside-diphosphate kinase: ndk.
- 3'-AMP => Adenosine. 3'-AMP + H2O <=> Adenosine + Orthophosphate (R01562, EC 3.1.3.6). Catalysed by 5'/3'-nucleotidase: surE.
- Guanosine 3'-phosphate => Guanosine. Guanosine 3'-phosphate + H2O <=> Guanosine + Orthophosphate (R02148, EC 3.1.3.6). Catalysed by 5'/3'-nucleotidase: surE.
- Sulfate => Adenylyl sulfate. ATP + Sulfate <=> Diphosphate + Adenylyl sulfate (R00529, EC 2.7.7.4). Catalysed by sulfate adenylyltransferase: sat (ACQFX9_28760).
- Adenylyl sulfate => 3'-Phosphoadenylyl sulfate. ATP + Adenylyl sulfate <=> ADP + 3'-Phosphoadenylyl sulfate (R00509, EC 2.7.1.25). Catalysed by adenylylsulfate kinase: cysC (ACQFX9_28970).

## Modules complete in this genome
- De novo purine biosynthesis, PRPP + glutamine => IMP (M00048)
- Adenine ribonucleotide biosynthesis, IMP => ADP,ATP (M00049)
